Protein modification > phosphorylation > CAMK protein kinase superfamily > protein kinase (PEPRK)
Digitaria exilis, MapMan bin assignment (PLAZA 5.0)

Identifier: 18.4.5.6
Parent bin: Protein modification > phosphorylation > CAMK protein kinase superfamily

Genes assigned to this bin (6):
Dexi2A01G0020120, Dexi2B01G0018920, Dexi4A01G0001550, Dexi4B01G0001690, Dexi6A01G0016210, Dexi6B01G0014950
